Mycolic acid biosynthesis - Echinicola vietnamensis
KEGG pathway evi00074
Organism: Echinicola vietnamensis (Prokaryotes > Bacteria > Bacteroidota > Echinicola)
Projected from a reference pathway through KEGG orthologs, so not all of it need apply to this organism.
Class: Metabolism > Lipid metabolism

Mycolic acids are alpha-alkyl, beta-hydroxy long-chain fatty acids, which are essential components of the cell walls of mycobacteria and related bacteria such as Nocardia and Rhodococcus. The structures of mycolic acids are composed of a meromycolic chain and an alpha-branch. Functional groups and carbon chain lengths vary depending on the genus, species and strain levels of bacteria. Corynebacteria also synthesize mycolic acids, called corynomycolic acids, which are shorter and less modified than mycobacterial mycolic acids. In mycobacteria, the biosynthetic pathway starts with de novo synthesis and elongation of fatty acids by FAS I and FAS II, respectively. FAS II products undergo further elongation, desaturation and modification to produce meromycolic acids, while carboxylation of very-long-chain acyl-CoA further elongated by FAS I yields carboxyacyl-CoA (alpha-branch). Mycolic beta-ketoester formed by condensation of the activated meromycolic chain and the carboxylated acyl chain, upon reduction, leads to the mature mycolate, TMM (trehalose monomycolate). Mycolyltransferase (Ag85) then catalyzes the transfer of a mycolate from TMM to the cell wall arabinogalactan and to other TMMs to form mAGP and TDM (trehalose dimycolate), respectively.

Reactions:
* Malonyl-CoA + Acyl-carrier protein => Malonyl-[acyl-carrier protein]. Malonyl-CoA + Acyl-carrier protein <=> CoA + Malonyl-[acyl-carrier protein] (R01626, EC 2.3.1.39). Catalysed by [acyl-carrier-protein] S-malonyltransferase: Echvi_2791.

Other genes on the map:
* Echvi_2315: acyl carrier protein [K02078]
* Echvi_0785: Fatty acid desaturase [K03921; EC 1.14.19.2, 1.14.19.11, 1.14.19.26]
